Organism: Marinifilum flexuosum. Proteins placed by automatic annotation (unreviewed entries).

Sub-pathway: glycine from L-serine
Step 1 of 1: glycine hydroxymethyltransferase (EC 2.1.2.1). Genes: glyA (BXY64_0981, A0A419X884)
  (6R)-5,10-methylene-5,6,7,8-tetrahydrofolate + glycine + H2O = (6S)-5,6,7,8-tetrahydrofolate + L-serine [RHEA:15481]

Pathway: glycine biosynthesis (amino-acid biosynthesis) in Marinifilum flexuosum.
